Transport in Pelagicola litorisediminis CECT 8287
Subsystem of EMBL GEMs Pelagicola litorisediminis CECT 8287, a genome-scale metabolic model of Pelagicola litorisediminis CECT 8287. It holds 48 reactions and 50 genes.
The model file names no subsystems; reactions are grouped by the subsystem or pathway that their identifiers have in BiGG, VMH, KEGG or MetaCyc, so a group may be only a fragment of its pathway.

- H+ [extracellular space] + 2-Phosphoglycolate [extracellular space] <-> 2-Phosphoglycolate [cytosol] + H+ [cytosol]. 2 Phosphoglycolate transport inout via proton symport, no gene assigned.
- 3'-AMP [extracellular space] + H+ [extracellular space] <-> H+ [cytosol] + 3'-AMP [cytosol]. 3  AMP transport inout via proton symport, no gene assigned.
- 3'-cmp [extracellular space] + H+ [extracellular space] <-> H+ [cytosol] + 3'-cmp [cytosol]. 3  CMP transport in via proton symport, no gene assigned.
- 3'-GMP [extracellular space] + H+ [extracellular space] <-> H+ [cytosol] + 3'-GMP [cytosol]. Guanosine 3  phsophate transport inout via proton symport, no gene assigned.
- 3'-UMP [extracellular space] + H+ [extracellular space] <-> H+ [cytosol] + 3'-UMP [cytosol]. 3  UMP transport in via proton symport, no gene assigned.
- ATP [cytosol] + H2O [cytosol] + L-Alanine [extracellular space] -> ADP [cytosol] + L-Alanine [cytosol] + H+ [cytosol] + Phosphate [cytosol]. L-alanine transport via ABC system, encoded by WP_085890803.1 and WP_085891403.1 and WP_085892710.1 and WP_085892728.1 and WP_085892729.1.
- ATP [cytosol] + Cadmium [cytosol] + H2O [cytosol] -> ADP [cytosol] + H+ [cytosol] + Phosphate [cytosol] + Cadmium [extracellular space]. Cadmium transport out via ABC system (EC 3.6.3.46), encoded by WP_085891956.1.
- Cadmium [cytosol] + H+ [extracellular space] + Potassium [extracellular space] -> H+ [cytosol] + Potassium [cytosol] + Cadmium [extracellular space]. Cadminum transport out via antiport, encoded by WP_085893267.1.
- ATP [cytosol] + H2O [cytosol] + Choline sulfate [extracellular space] -> ADP [cytosol] + H+ [cytosol] + Phosphate [cytosol] + Choline sulfate [cytosol]. Choline sulfate transport in via ABC system, no gene assigned.
- Citrate [extracellular space] + Co2+ [extracellular space] + H+ [extracellular space] -> Citrate [cytosol] + Co2+ [cytosol] + H+ [cytosol]. Citrate transport in via Co complex, no gene assigned.
- D-Alanine [extracellular space] + H+ [extracellular space] <-> D-Alanine [cytosol] + H+ [cytosol]. D-alanine transport via proton symport, encoded by WP_085891078.1.
- ATP [cytosol] + H2O [cytosol] + Cys-Gly [extracellular space] -> ADP [cytosol] + Cys-Gly [cytosol] + H+ [cytosol] + Phosphate [cytosol]. Dipeptide transport via ABC system  cgly, encoded by WP_085890463.1 and WP_085890464.1 and WP_085890897.1 and WP_085892734.1.
- H+ [extracellular space] + D-Serine [extracellular space] <-> H+ [cytosol] + D-Serine [cytosol]. D-serine transport via proton symport, encoded by WP_085891078.1.
- ATP [cytosol] + H2O [cytosol] + Fe2+ [extracellular space] -> ADP [cytosol] + Fe2+ [cytosol] + H+ [cytosol] + Phosphate [cytosol]. Iron (II) transport via ABC system, encoded by WP_085890511.1.
- Formate [extracellular space] + H+ [extracellular space] -> Formate [cytosol] + H+ [cytosol]. Formate transport in via proton symport, encoded by WP_085893171.1.
- ATP [cytosol] + H2O [cytosol] + D-Fructose [extracellular space] -> ADP [cytosol] + D-Fructose [cytosol] + H+ [cytosol] + Phosphate [cytosol]. Fructose transport via ATP transporter, no gene assigned.
- Phosphoenolpyruvate [cytosol] + D-Fructose [extracellular space] -> D-Fructose 1-phosphate [cytosol] + Pyruvate [cytosol]. D-fructose transport via PEP:Pyr PTS, encoded by WP_085892360.1.
- H+ [extracellular space] + D Galactarate [extracellular space] -> H+ [cytosol] + D Galactarate [cytosol]. Galactarate transport in via proton symport, no gene assigned.
- D-Gluconate [extracellular space] + H+ [extracellular space] <-> D-Gluconate [cytosol] + H+ [cytosol]. D-gluconate transport via proton symport, reversible, no gene assigned.
- ATP [cytosol] + H2O [cytosol] + Glycine [periplasm] -> ADP [cytosol] + Glycine [cytosol] + H+ [cytosol] + Phosphate [cytosol]. Glycine transport via ABC system, encoded by WP_085892608.1 and WP_085892609.1 and WP_085892610.1 and WP_085892611.1.
- ATP [cytosol] + H2O [cytosol] + Glycine betaine [extracellular space] -> ADP [cytosol] + Glycine betaine [cytosol] + H+ [cytosol] + Phosphate [cytosol]. Glycine betaine transport via ABC system, encoded by WP_085891119.1 and WP_085892826.1 and WP_085893111.1.
- Glycine betaine [extracellular space] + H+ [extracellular space] <-> Glycine betaine [cytosol] + H+ [cytosol]. Glycine betaine transport via proton symport, reversible, encoded by WP_085893538.1.
- H+ [extracellular space] + L-Histidine [extracellular space] <-> H+ [cytosol] + L-Histidine [cytosol]. L histidine reversible transport via proton symport, encoded by WP_085891840.1.
- ATP [cytosol] + H2O [cytosol] + L-Isoleucine [extracellular space] -> ADP [cytosol] + H+ [cytosol] + L-Isoleucine [cytosol] + Phosphate [cytosol]. L-isoleucine transport via ABC system, encoded by WP_085890803.1 and WP_085891403.1 and WP_085892710.1 and WP_085892728.1 and WP_085892729.1.
- H+ [extracellular space] + Myo-Inositol [extracellular space] <-> H+ [cytosol] + Myo-Inositol [cytosol]. Inositol transport in via proton symport, no gene assigned.
- ATP [cytosol] + H2O [cytosol] + L-Leucine [extracellular space] -> ADP [cytosol] + H+ [cytosol] + L-Leucine [cytosol] + Phosphate [cytosol]. L-leucine transport via ABC system, encoded by WP_085890803.1 and WP_085891403.1 and WP_085892710.1 and WP_085892728.1 and WP_085892729.1.
- L-Lysine [cytosol] + H+ [extracellular space] -> H+ [cytosol] + L-Lysine [extracellular space]. L lysine transport out via proton antiport reversible, encoded by WP_085893426.1.
- Phosphoenolpyruvate [cytosol] + D-Mannose [extracellular space] -> D-Mannose 6-phosphate [cytosol] + Pyruvate [cytosol]. D-mannose transport via PEP:Pyr PTS, no gene assigned.
- Magnesium [extracellular space] -> Magnesium [cytosol]. Magnesium transport in/out via permease (no H+), encoded by WP_085891924.1 or WP_085892320.1.
- ATP [cytosol] + H2O [cytosol] + Mn2+ [extracellular space] -> ADP [cytosol] + H+ [cytosol] + Mn2+ [cytosol] + Phosphate [cytosol]. Manganese transport via ABC system (EC 3.6.3.35), encoded by WP_085891084.1 and WP_085891085.1 and WP_085891086.1 and WP_085891087.1.
- H+ [periplasm] + Ammonium [periplasm] -> H+ [cytosol] + Ammonium [cytosol]. Ammonia ireversible transport (periplasm), encoded by WP_085891245.1 or WP_085892077.1.
- ATP [cytosol] + H2O [cytosol] + Nickel [extracellular space] -> ADP [cytosol] + H+ [cytosol] + Nickel [cytosol] + Phosphate [cytosol]. Nickel transport via ABC system (EC 3.6.3.24), no gene assigned.
- H+ [periplasm] + Undecaprenyl diphosphate galactose-rhamnose-mannose-abequose-acetyl [cytosol] -> H+ [cytosol] + Undecaprenyl diphosphate galactose-rhamnose-mannose-abequose-acetyl [periplasm]. O-antigen unit (O5) translocase, no gene assigned.
- Undecaprenyl diphosphate galactose-rhamnose-mannose-abequose-acetyl [periplasm] -> Undecaprenyl diphosphate galactose-rhamnose-mannose-abequose-acetyl [extracellular space]. O-antigen unit (O5) translocase, no gene assigned.
- ATP [cytosol] + H2O [cytosol] + Phosphate [extracellular space] -> ADP [cytosol] + H+ [cytosol] + 2 Phosphate [cytosol]. Phosphate transport via ABC system (EC 3.6.3.27), encoded by WP_085890621.1.
- 3 Sodium [extracellular space] + Phosphate [extracellular space] -> 3 Sodium [cytosol] + Phosphate [cytosol]. Phosphate transport in/out via three Na+ symporter, encoded by WP_085894027.1.
- ATP [cytosol] + H2O [cytosol] + L-Proline [extracellular space] -> ADP [cytosol] + H+ [cytosol] + Phosphate [cytosol] + L-Proline [cytosol]. L-proline transport via ABC system, encoded by WP_085891119.1 and WP_085892826.1 and WP_085893111.1.
- ATP [cytosol] + H2O [cytosol] + Putrescine [extracellular space] -> ADP [cytosol] + H+ [cytosol] + Phosphate [cytosol] + Putrescine [cytosol]. Putrescine transport via ABC system (EC 3.6.3.31), encoded by (WP_085890319.1 and WP_085893502.1 and WP_085893527.1 and WP_085893912.1) or (WP_085891026.1 and WP_085891027.1 and WP_085891028.1 and WP_085891029.1) or (WP_085892786.1 and WP_085892787.1 and WP_085892788.1 and WP_085893527.1).
- H+ [extracellular space] + Sulfate [extracellular space] -> H+ [cytosol] + Sulfate [cytosol]. Sulfate transport in via proton symport, encoded by WP_085892939.1 or WP_085893562.1.
- ATP [cytosol] + H2O [cytosol] + Spermidine [extracellular space] -> ADP [cytosol] + H+ [cytosol] + Phosphate [cytosol] + Spermidine [cytosol]. Spermidine transport via ABC system (EC 3.6.3.31), encoded by (WP_085890319.1 and WP_085893502.1 and WP_085893527.1 and WP_085893912.1) or (WP_085892786.1 and WP_085892787.1 and WP_085892788.1 and WP_085893527.1).
- Sulfur [extracellular space] <-> Sulfur [cytosol]. Sulfur diffusion, spontaneous (no gene).
- Phosphoenolpyruvate [cytosol] + Trehalose [extracellular space] -> Pyruvate [cytosol] + Alpha,alpha'-Trehalose 6-phosphate [cytosol]. Trehalose transport via PEP:Pyr PTS (EC 2.7.1.69), no gene assigned.
- H+ [periplasm] + Tetradecanoate (n-C14:0) [periplasm] -> H+ [cytosol] + Tetradecanoate (n-C14:0) [cytosol]. Tetradecanoate transport via proton symport, no gene assigned.
- ATP [cytosol] + H2O [cytosol] + L-Valine [extracellular space] -> ADP [cytosol] + H+ [cytosol] + Phosphate [cytosol] + L-Valine [cytosol]. L-valine transport via ABC system, encoded by WP_085890803.1 and WP_085891403.1 and WP_085892710.1 and WP_085892728.1 and WP_085892729.1.
- H+ [extracellular space] + Xanthine [extracellular space] -> H+ [cytosol] + Xanthine [cytosol]. Xanthine transport in via proton symport, encoded by WP_085891310.1.
- Zinc [cytosol] + H+ [extracellular space] + Potassium [extracellular space] -> H+ [cytosol] + Potassium [cytosol] + Zinc [extracellular space]. Zinc transport out via antiport, encoded by WP_085893267.1.
- ATP [cytosol] + H2O [cytosol] + Cu2+ [extracellular space] -> ADP [cytosol] + Cu2+ [cytosol] + H+ [cytosol] + Phosphate [cytosol]. Copper transport via ABC system (EC 3.6.3.4), no gene assigned.
- ATP [cytosol] + Cu2+ [cytosol] + H2O [cytosol] -> ADP [cytosol] + H+ [cytosol] + Phosphate [cytosol] + Cu2+ [extracellular space]. Copper export via ATPase (EC 3.6.3.4), encoded by WP_085891299.1.